Pathway: Caprolactam degradation - Aquabacter sp. L1I39
KEGG pathway aqi00930
Organism: Aquabacter sp. L1I39 (Prokaryotes > Bacteria > Alphaproteobacteria > Aquabacter)
Derived from the reference map by orthology, which does not show that the pathway is active here.
Class: Metabolism > Xenobiotics biodegradation and metabolism

Reactions
epsilon-Caprolactone => 6-Hydroxyhexanoic acid. epsilon-Caprolactone + H2O <=> 6-Hydroxyhexanoic acid (R03751, EC 3.1.1.17). Catalysed by gluconolactonase: J5J86_15635.
5-Carboxy-2-pentenoyl-CoA => (3S)-3-Hydroxyadipyl-CoA. 5-Carboxy-2-pentenoyl-CoA + H2O <=> (3S)-3-Hydroxyadipyl-CoA (R06942, EC 4.2.1.17). Catalysed by enoyl-CoA hydratase: J5J86_04835, J5J86_20955.
Cyclohexyl isocyanide => N-Cyclohexylformamide. N-Cyclohexylformamide <=> Cyclohexyl isocyanide + H2O (R05771, EC 4.2.1.103). Catalysed by cyclohexyl-isocyanide hydratase: J5J86_05430, J5J86_05465, J5J86_06935, J5J86_21055.
